Pathway: O-Antigen nucleotide sugar biosynthesis - Plasmodium adleri
KEGG pathway plag00541
Organism: Plasmodium adleri (Eukaryotes > Protists > Alveolates > Apicomplexans)
Genes are placed on KEGG's reference pathway by orthology. The organism may not use every step.
Class: Metabolism > Glycan biosynthesis and metabolism

## GDP-L-Fuc biosynthesis, GDP-Man => GDP-L-Fuc (module M01016, complete in this genome)
1. GDP-mannose => GDP-4-dehydro-6-deoxy-D-mannose. GDP-mannose <=> GDP-4-dehydro-6-deoxy-D-mannose + H2O (R00888, EC 4.2.1.47). Catalysed by GDPmannose 4,6-dehydratase: PADL01_0813000 (39741352).
2. GDP-4-dehydro-6-deoxy-D-mannose => GDP-L-fucose. GDP-L-fucose + NADP+ <=> GDP-4-dehydro-6-deoxy-D-mannose + NADPH + H+ (R05692, EC 1.1.1.271). Catalysed by GDP-L-fucose synthase: PADL01_1012400 (39742003).

## Further reactions
  D-Mannose 1-phosphate <=> GDP-mannose. GTP + D-Mannose 1-phosphate <=> Diphosphate + GDP-mannose (R00885, EC 2.7.7.13). Catalysed by mannose-1-phosphate guanylyltransferase: PADL01_1420600 (39744147).
  Ferricytochrome b5 => Ferrocytochrome b5. NADH + 2 Ferricytochrome b5 <=> NAD+ + 2 Ferrocytochrome b5 + H+ (R00100, EC 1.6.2.2). Catalysed by cytochrome-b5 reductase: PADL01_1366400 (39743911).
  D-Glucose 1-phosphate <=> UDP-glucose. UTP + D-Glucose 1-phosphate <=> Diphosphate + UDP-glucose (R00289, EC 2.7.7.64). Catalysed by UDP-sugar pyrophosphorylase: PADL01_0516500 (39740480).
  N-Acetyl-alpha-D-glucosamine 1-phosphate => UDP-N-acetyl-alpha-D-glucosamine. UTP + N-Acetyl-alpha-D-glucosamine 1-phosphate <=> Diphosphate + UDP-N-acetyl-alpha-D-glucosamine (R00416, EC 2.7.7.23). Catalysed by UDP-N-acetylglucosamine/UDP-N-acetylgalactosamine diphosphorylase: PADL01_1342700 (39743673).

## Modules complete in this genome
  GDP-L-Fuc biosynthesis, GDP-Man => GDP-L-Fuc (M01016)
